A KEGG organism pathway
Organism: Janthinobacterium rivuli (Prokaryotes > Bacteria > Betaproteobacteria > Janthinobacterium)
The steps and any description are KEGG's general ones. This genome's genes are matched to them by orthology.

[Genes]
  P9875_00920: M15 family metallopeptidase [K08641; EC 3.4.13.22]
  P9875_05740: D-alanine--D-alanine ligase [K01921; EC 6.3.2.4]
  alr (P9875_19870): alanine racemase [K01775; EC 5.1.1.1]
  alr (P9875_20855): alanine racemase [K01775; EC 5.1.1.1]
  murF (P9875_05710): UDP-N-acetylmuramoyl-tripeptide--D-alanyl-D-alanine ligase [K01929; EC 6.3.2.10]
  mraY (P9875_05715): phospho-N-acetylmuramoyl-pentapeptide-transferase [K01000; EC 2.7.8.13]
  murG (P9875_05730): undecaprenyldiphospho-muramoylpentapeptide beta-N-acetylglucosaminyltransferase [K02563; EC 2.4.1.227]

Name of this pathway: Vancomycin resistance - Janthinobacterium rivuli
KEGG pathway jri01502
Class: Human Diseases > Drug resistance: antimicrobial
